# Pentose phosphate pathway - Magnolia sinica
KEGG pathway msin00030
Organism: Magnolia sinica (Eukaryotes > Plants > other Core angiosperms > Magnolia family)
Genes are placed on KEGG's reference pathway by orthology. The organism may not use every step.
Class: Metabolism > Carbohydrate metabolism

Pentose phosphate pathway (Pentose phosphate cycle) (module M00004, complete in this genome):
1) beta-D-Glucose 6-phosphate => D-Glucono-1,5-lactone 6-phosphate. beta-D-Glucose 6-phosphate + NADP+ <=> D-Glucono-1,5-lactone 6-phosphate + NADPH + H+ (R02736, EC 1.1.1.363, 1.1.1.49). Catalysed by glucose-6-phosphate 1-dehydrogenase: 131219459, 131248812, 131239442, 131224842, 131239886, 131246247, 131246731. Alternatively: beta-D-Glucose 6-phosphate + NAD+ <=> D-Glucono-1,5-lactone 6-phosphate + NADH + H+ (R10907, EC 1.1.1.363). Catalysed by glucose-6-phosphate 1-dehydrogenase: 131219459, 131248812, 131239442, 131224842, 131239886, 131246247, 131246731.
2) D-Glucono-1,5-lactone 6-phosphate => 6-Phospho-D-gluconate. D-Glucono-1,5-lactone 6-phosphate + H2O <=> 6-Phospho-D-gluconate (R02035, EC 3.1.1.31). Catalysed by 6-phosphogluconolactonase: 131219398, 131236472, 131248584, 131228518.
3) 6-Phospho-D-gluconate => D-Ribulose 5-phosphate. 6-Phospho-D-gluconate + NADP+ <=> D-Ribulose 5-phosphate + CO2 + NADPH + H+ (R01528, EC 1.1.1.44). Catalysed by 6-phosphogluconate dehydrogenase: 131255632, 131226632, 131258002. Alternatively: 6-Phospho-D-gluconate + NAD+ <=> D-Ribulose 5-phosphate + CO2 + NADH + H+ (R10221, EC 1.1.1.343). Catalysed by 6-phosphogluconate dehydrogenase: 131255632, 131226632, 131258002.
4) D-Ribulose 5-phosphate <=> D-Xylulose 5-phosphate (R01529, EC 5.1.3.1). Catalysed by ribulose-phosphate 3-epimerase: 131230965.
5) From the product of step 3: D-Ribulose 5-phosphate <=> D-Ribose 5-phosphate. D-Ribose 5-phosphate <=> D-Ribulose 5-phosphate (R01056, EC 5.3.1.6). Catalysed by ribose 5-phosphate isomerase A: 131220823, 131237690, 131226783, 131233856.
6) D-Ribose 5-phosphate + D-Xylulose 5-phosphate <=> Sedoheptulose 7-phosphate + D-Glyceraldehyde 3-phosphate. Sedoheptulose 7-phosphate + D-Glyceraldehyde 3-phosphate <=> D-Ribose 5-phosphate + D-Xylulose 5-phosphate (R01641, EC 2.2.1.1). Catalysed by transketolase: 131248370, 131248371, 131230683.
7) Sedoheptulose 7-phosphate + D-Glyceraldehyde 3-phosphate <=> D-Erythrose 4-phosphate + D-Fructose 6-phosphate (R08575, EC 2.2.1.2). Catalysed by transaldolase: 131248337, 131239286, 131233217, 131246606.
8) D-Erythrose 4-phosphate + D-Xylulose 5-phosphate <=> D-Fructose 6-phosphate + D-Glyceraldehyde 3-phosphate. D-Fructose 6-phosphate + D-Glyceraldehyde 3-phosphate <=> D-Erythrose 4-phosphate + D-Xylulose 5-phosphate (R01067, EC 2.2.1.1). Catalysed by transketolase: 131248370, 131248371, 131230683.
9) D-Fructose 6-phosphate <=> alpha-D-Glucose 6-phosphate. alpha-D-Glucose 6-phosphate <=> D-Fructose 6-phosphate (R13199, EC 5.3.1.9). Catalysed by glucose-6-phosphate isomerase: 131229810, 131242415.
10) alpha-D-Glucose 6-phosphate <=> beta-D-Glucose 6-phosphate (R02739, EC 5.3.1.9). Catalysed by glucose-6-phosphate isomerase: 131229810, 131242415.

Further reactions:
D-Fructose 6-phosphate => D-Fructose 1,6-bisphosphate. ATP + D-Fructose 6-phosphate <=> ADP + D-Fructose 1,6-bisphosphate (R00756, EC 2.7.1.11). Catalysed by 6-phosphofructokinase 1: 131222883, 131257881, 131242111, 131231534, 131216911, 131234961.
D-Fructose 1,6-bisphosphate <=> D-Glyceraldehyde 3-phosphate. D-Fructose 1,6-bisphosphate <=> Glycerone phosphate + D-Glyceraldehyde 3-phosphate (R01068, EC 4.1.2.13). Catalysed by fructose-bisphosphate aldolase, class I: 131235593, 131237494, 131237818, 131251403, 131255930, 131243405.
D-Ribose 5-phosphate <=> 5-Phospho-alpha-D-ribose 1-diphosphate. ATP + D-Ribose 5-phosphate <=> AMP + 5-Phospho-alpha-D-ribose 1-diphosphate (R01049, EC 2.7.6.1). Catalysed by ribose-phosphate pyrophosphokinase: 131248151, 131222418.
D-Glyceraldehyde 3-phosphate => 3-Phospho-D-glycerate. D-Glyceraldehyde 3-phosphate + NADP+ + H2O <=> 3-Phospho-D-glycerate + NADPH + H+ (R01058, EC 1.2.1.9). Catalysed by glyceraldehyde-3-phosphate dehydrogenase (NADP+): 131216989.
D-Fructose 6-phosphate <=> D-Fructose 1,6-bisphosphate. Diphosphate + D-Fructose 6-phosphate <=> Orthophosphate + D-Fructose 1,6-bisphosphate (R00764, EC 2.7.1.90). Catalysed by diphosphate-dependent phosphofructokinase: 131218937, 131222339, 131229766, 131232554.
D-Fructose 1,6-bisphosphate => D-Fructose 6-phosphate. D-Fructose 1,6-bisphosphate + H2O <=> D-Fructose 6-phosphate + Orthophosphate (R00762, EC 3.1.3.11). Catalysed by fructose-1,6-bisphosphatase I: 131229153, 131243912, 131234518.
alpha-D-Glucose 6-phosphate <=> beta-D-Fructose 6-phosphate (R02740, EC 5.3.1.9). Catalysed by glucose-6-phosphate isomerase: 131229810, 131242415.
D-Gluconic acid => 6-Phospho-D-gluconate. ATP + D-Gluconic acid <=> ADP + 6-Phospho-D-gluconate (R01737, EC 2.7.1.12). Catalysed by gluconokinase: 131247941.
D-Ribose <=> D-Ribose 5-phosphate. ATP + D-Ribose <=> ADP + D-Ribose 5-phosphate (R01051, EC 2.7.1.15). Catalysed by ribokinase: 131245615.
alpha-D-Ribose 1-phosphate <=> D-Ribose 5-phosphate (R01057, EC 5.4.2.2). Catalysed by phosphoglucomutase: 131251539, 131252871.
Deoxyribose <=> 2-Deoxy-D-ribose 5-phosphate. 2-Deoxy-D-ribose 5-phosphate + ADP <=> Deoxyribose + ATP (R02750, EC 2.7.1.15). Catalysed by ribokinase: 131245615.

Modules complete in this genome:
Pentose phosphate pathway (Pentose phosphate cycle) (M00004)
PRPP biosynthesis, ribose-5P => PRPP (M00005)
Pentose phosphate pathway, oxidative phase, glucose-6P => ribulose-5P (M00006)
Pentose phosphate pathway, non-oxidative phase, fructose-6P => ribose-5P (M00007)
